A KEGG organism pathway
Organism: Canis lupus familiaris (dog) (Eukaryotes > Animals > Mammals > Carnivora)
Derived from the reference map by orthology, which does not show that the pathway is active here.

[Genes]
- 111090648: S-phase kinase-associated protein 1-like [K03094]
- SKP1 (474682): S-phase kinase-associated protein 1 [K03094]
- CSNK2B (474844): casein kinase II subunit beta isoform X2 [K03115]
- MAX (609969): protein max isoform X1 [K04453]
- EP300 (100684945): histone acetyltransferase p300 isoform X1 [K04498; EC 2.3.1.48]
- CREBBP (479866): CREB-binding protein isoform X8 [K04498; EC 2.3.1.48]
- TFDP1 (607720): transcription factor Dp-1 [K04683]
- HDAC2 (475035): histone deacetylase 2 isoform X1 [K06067; EC 3.5.1.98]
- HDAC1 (487309): histone deacetylase 1 isoform X1 [K06067; EC 3.5.1.98]
- UBE2D3 (478495): ubiquitin-conjugating enzyme E2 D3 isoform X2 [K06689; EC 2.3.2.23]
- UBE2D1 (608578): ubiquitin-conjugating enzyme E2 D1 [K06689; EC 2.3.2.23]
- UBE2D2 (612742): ubiquitin-conjugating enzyme E2 D2 isoform X1 [K06689; EC 2.3.2.23]
- BAP1 (484737): ubiquitin carboxyl-terminal hydrolase BAP1 [K08588; EC 3.4.19.12]
- YY1 (611171): transcriptional repressor protein YY1 [K09201]
- E2F6 (609996): transcription factor E2F6 isoform X2 [K09390]
- FOXK1 (489885): forkhead box protein K1 [K09404]
- FOXK2 (491681): forkhead box protein K2 [K09404]
- OGT (480955): UDP-N-acetylglucosamine--peptide N-acetylglucosaminyltransferase 110 kDa subunit isoform X2 [K09667; EC 2.4.1.255]
- KDM2A (483702): lysine-specific demethylase 2A isoform X1 [K10276; EC 1.14.11.27]
- KDM2B (486262): lysine-specific demethylase 2B isoform X4 [K10276; EC 1.14.11.27]
- RNF2 (480042): E3 ubiquitin-protein ligase RING2 [K10695; EC 2.3.2.27]
- RING1 (607905): E3 ubiquitin-protein ligase RING1 [K10695; EC 2.3.2.27]
- 119870425: histone-binding protein RBBP4-like [K10752]
- RBBP4 (478149): histone-binding protein RBBP4 isoform X1 [K10752]
- EZH2 (475511): histone-lysine N-methyltransferase EZH2 isoform X6 [K11430; EC 2.1.1.356]
- CBX2 (483349): chromobox protein homolog 2 isoform X1 [K11451]
- CBX4 (608556): E3 SUMO-protein ligase CBX4 [K11452; EC 2.3.2.-]
- CBX6 (481249): chromobox protein homolog 6 [K11453]
- CBX7 (481247): chromobox protein homolog 7 isoform X4 [K11454]
- CBX8 (608591): chromobox protein homolog 8 isoform X2 [K11455]
- PHC1 (610167): polyhomeotic-like protein 1 isoform X1 [K11456]
- PHC2 (487297): polyhomeotic-like protein 2 isoform X3 [K11457]
- PHC3 (488158): polyhomeotic-like protein 3 isoform X7 [K11458]
- BMI1 (487097): polycomb complex protein BMI-1 [K11459]
- PCGF2 (491035): polycomb group RING finger protein 2 isoform X3 [K11460]
- SCMH1 (482448): polycomb protein SCMH1 isoform X9 [K11461]
- EED (476779): polycomb protein EED isoform X1 [K11462]
- SUZ12 (491158): polycomb protein SUZ12 isoform X2 [K11463]
- SCML1 (491758): sex comb on midleg-like protein 1 isoform X2 [K11464]
- PHF1 (481741): PHD finger protein 1 isoform X2 [K11467]
- YAF2 (609790): YY1-associated factor 2 isoform X1 [K11468]
- RYBP (484690): RING1 and YY1-binding protein [K11469]
- PCGF6 (609633): polycomb group RING finger protein 6 isoform X2 [K11470]
- ASXL2 (100684260): putative Polycomb group protein ASXL2 isoform X1 [K11471]
- ASXL1 (100688017): polycomb group protein ASXL1 isoform X3 [K11471]
- ASXL3 (490492): putative Polycomb group protein ASXL3 [K11471]
- JARID2 (478729): protein Jumonji isoform X1 [K11478]
- AURKB (479492): aurora kinase B isoform X1 [K11479; EC 2.7.11.1]
- MTF2 (479948): metal-response element-binding transcription factor 2 isoform X4 [K11485]
- PHF19 (100688884): uncharacterized protein PHF19 isoform X1 [K11486]
- PCGF1 (475785): polycomb group RING finger protein 1 isoform X1 [K11487]
- PCGF3 (612315): polycomb group RING finger protein 3 isoform X1 [K11488]
- PCGF5 (486794): polycomb group RING finger protein 5 isoform X1 [K11489]
- 102153091: LOW QUALITY PROTEIN: chromobox protein homolog 3-like isoform X4 [K11586]
- 119864623: chromobox protein homolog 3-like isoform X1 [K11586]
- CBX3 (482015): chromobox protein homolog 3 isoform X1 [K11586]
- 612447: chromobox protein homolog 3-like [K11586]
- RBBP7 (480854): histone-binding protein RBBP7 isoform X1 [K11659]
- DCAF7 (100856670): DDB1- and CUL4-associated factor 7 [K11805]
- USP7 (479854): ubiquitin carboxyl-terminal hydrolase 7 isoform X2 [K11838; EC 3.4.19.12]
- USP16 (478398): ubiquitin carboxyl-terminal hydrolase 16 isoform X4 [K11844; EC 3.4.19.12]
- USP45 (481933): ubiquitin carboxyl-terminal hydrolase 45 isoform X12 [K11844; EC 3.4.19.12]
- 100686496: LOW QUALITY PROTEIN: testis-expressed protein 10-like isoform X4 [K14827]
- TEX10 (474782): testis-expressed protein 10 [K14827]
- WDR5B (100685660): WD repeat-containing protein 5B isoform X2 [K14963]
- WDR5 (608113): WD repeat-containing protein 5 [K14963]
- HCFC1 (492246): host cell factor 1 isoform X1 [K14966]
- EZH1 (480516): histone-lysine N-methyltransferase EZH1 [K17451; EC 2.1.1.356]
- AEBP2 (486656): zinc finger protein AEBP2 isoform X2 [K17452]
- AUTS2 (479709): autism susceptibility gene 2 protein isoform X1 [K23214]
- BCOR (480880): BCL-6 corepressor isoform X2 [K23215]
- MBD5 (483910): methyl-CpG-binding domain protein 5 isoform X2 [K23219]
- MGA (478266): MAX gene-associated protein isoform X18 [K23399]
- BCORL1 (481047): BCL-6 corepressor-like protein 1 isoform X9 [K26199]
- FBRS (607426): probable fibrosin-1 isoform X1 [K26253]
- FBRSL1 (609829): LOW QUALITY PROTEIN: fibrosin-1-like protein isoform X1 [K26254]
- EPOP (608579): elongin BC and Polycomb repressive complex 2-associated protein isoform X2 [K26259]
- LCOR (486817): LOW QUALITY PROTEIN: ligand-dependent corepressor isoform X1 [K26260]
- SFMBT1 (484728): scm-like with four MBT domains protein 1 isoform X1 [K26269]
- SFMBT2 (608271): scm-like with four MBT domains protein 2 isoform X1 [K26269]
- MBD6 (481127): methyl-CpG-binding domain protein 6 isoform X1 [K26585]

This pathway is Polycomb repressive complex - Canis lupus familiaris (dog).
KEGG pathway cfa03083
Class: Genetic Information Processing > Chromosome
